Clusters of the STRING functional association network
Organism: Neobacillus drentensis
Each line gives the genes, then the name.

GCA_001636415_00832, GCA_001636415_00833, GCA_001636415_03192, GCA_001636415_03193, GCA_001636415_03194, GCA_001636415_03195, GCA_001636415_03196, GCA_001636415_04181, GCA_001636415_04182, GCA_001636415_04183, GCA_001636415_04797 -> Glycine catabolic process
GCA_001636415_00397, GCA_001636415_00398, GCA_001636415_00399, GCA_001636415_00400, GCA_001636415_00401, GCA_001636415_00402, GCA_001636415_02991, GCA_001636415_02992 -> Topoisomerase, and RecF/RecN/SMC N terminal domain
GCA_001636415_03192, GCA_001636415_03193, GCA_001636415_03194, GCA_001636415_03195, GCA_001636415_03196 -> Glycine catabolic process
GCA_001636415_00417, GCA_001636415_00418, GCA_001636415_00419, GCA_001636415_00429, GCA_001636415_00431, GCA_001636415_00432, GCA_001636415_00433, GCA_001636415_00434, GCA_001636415_00435, GCA_001636415_00650, GCA_001636415_00651, GCA_001636415_00652, GCA_001636415_00653, GCA_001636415_02127 -> Mixed, incl. tRNA threonylcarbamoyladenosine modification, and Bacterial nucleoid
GCA_001636415_00429, GCA_001636415_00432, GCA_001636415_00433, GCA_001636415_00434, GCA_001636415_00435 -> Mixed, incl. Receptor, and GIY-YIG catalytic domain
GCA_001636415_00417, GCA_001636415_00418, GCA_001636415_00419, GCA_001636415_00650, GCA_001636415_00651, GCA_001636415_00652, GCA_001636415_00653 -> tRNA threonylcarbamoyladenosine modification, and Bacterial nucleoid
GCA_001636415_02189, GCA_001636415_02190, GCA_001636415_02192, GCA_001636415_02193, GCA_001636415_02194 -> Mixed, incl. Cys/Met metabolism PLP-dependent enzyme, and 50S ribosome-binding GTPase
GCA_001636415_00456, GCA_001636415_00457, GCA_001636415_00458, GCA_001636415_00462, GCA_001636415_00469, GCA_001636415_00470, GCA_001636415_00471, GCA_001636415_02025, GCA_001636415_03303, GCA_001636415_03318, GCA_001636415_03319 -> Mixed, incl. Protein of unknown function (DUF2726), and UTP metabolic process
GCA_001636415_00456, GCA_001636415_00457, GCA_001636415_00458, GCA_001636415_00462, GCA_001636415_02025 -> Mixed, incl. UTP metabolic process, and Cellular response to heat
GCA_001636415_00309, GCA_001636415_00310, GCA_001636415_00311, GCA_001636415_00312, GCA_001636415_02053, GCA_001636415_04018, GCA_001636415_04024, GCA_001636415_04054, GCA_001636415_04061, GCA_001636415_04062, GCA_001636415_04560, GCA_001636415_04561, GCA_001636415_04562 -> Mixed, incl. rRNA pseudouridine synthesis, and Chromosome partition
GCA_001636415_02053, GCA_001636415_04018, GCA_001636415_04024, GCA_001636415_04054, GCA_001636415_04061, GCA_001636415_04062 -> Mixed, incl. Chromosome partition, and AAA domain, putative AbiEii toxin, Type IV TA system
GCA_001636415_00168, GCA_001636415_00172, GCA_001636415_00173, GCA_001636415_00175, GCA_001636415_00219, GCA_001636415_00240, GCA_001636415_00408, GCA_001636415_00461, GCA_001636415_00618, GCA_001636415_00619, GCA_001636415_01369, GCA_001636415_01631, GCA_001636415_01947, GCA_001636415_01986, GCA_001636415_01987, GCA_001636415_01988, GCA_001636415_01990, GCA_001636415_01991, GCA_001636415_01992, GCA_001636415_01993, GCA_001636415_01994, GCA_001636415_01995, GCA_001636415_01999, GCA_001636415_02000, GCA_001636415_02122, GCA_001636415_02188, GCA_001636415_02263, GCA_001636415_02349, GCA_001636415_02445, GCA_001636415_02592, GCA_001636415_02687, GCA_001636415_02744, GCA_001636415_02779, GCA_001636415_03100, GCA_001636415_03597, GCA_001636415_03765, GCA_001636415_04046, GCA_001636415_04075, GCA_001636415_04232, GCA_001636415_04316, GCA_001636415_04380, GCA_001636415_04381, GCA_001636415_04382, GCA_001636415_04383, GCA_001636415_04384, GCA_001636415_04385, GCA_001636415_04386, GCA_001636415_04525, GCA_001636415_04537, GCA_001636415_04538, GCA_001636415_04808, GCA_001636415_04909, GCA_001636415_04922, GCA_001636415_04923, GCA_001636415_04966, GCA_001636415_05000 -> Peptidoglycan biosynthesis, and Cell division site
GCA_001636415_00168, GCA_001636415_00172, GCA_001636415_00173, GCA_001636415_00175, GCA_001636415_00219, GCA_001636415_00240, GCA_001636415_00461, GCA_001636415_00618, GCA_001636415_00619, GCA_001636415_01369, GCA_001636415_01631, GCA_001636415_01947, GCA_001636415_01986, GCA_001636415_01987, GCA_001636415_01988, GCA_001636415_01990, GCA_001636415_01991, GCA_001636415_01992, GCA_001636415_01993, GCA_001636415_01994, GCA_001636415_01995, GCA_001636415_01999, GCA_001636415_02000, GCA_001636415_02122, GCA_001636415_02188, GCA_001636415_02263, GCA_001636415_02349, GCA_001636415_02445, GCA_001636415_02592, GCA_001636415_02687, GCA_001636415_02744, GCA_001636415_02779, GCA_001636415_03100, GCA_001636415_04046, GCA_001636415_04232, GCA_001636415_04316, GCA_001636415_04380, GCA_001636415_04381, GCA_001636415_04382, GCA_001636415_04383, GCA_001636415_04384, GCA_001636415_04385, GCA_001636415_04386, GCA_001636415_04537, GCA_001636415_04538, GCA_001636415_04808, GCA_001636415_04909, GCA_001636415_04922, GCA_001636415_04923 -> Regulation of cell shape, and Penicillin binding
GCA_001636415_00172, GCA_001636415_00175, GCA_001636415_00219, GCA_001636415_00240, GCA_001636415_00461, GCA_001636415_00618, GCA_001636415_00619, GCA_001636415_01369, GCA_001636415_01947, GCA_001636415_01986, GCA_001636415_01987, GCA_001636415_01988, GCA_001636415_01990, GCA_001636415_01991, GCA_001636415_01992, GCA_001636415_01993, GCA_001636415_01994, GCA_001636415_01995, GCA_001636415_01999, GCA_001636415_02000, GCA_001636415_02188, GCA_001636415_02263, GCA_001636415_02349, GCA_001636415_02445, GCA_001636415_02592, GCA_001636415_02687, GCA_001636415_02744, GCA_001636415_02779, GCA_001636415_03100, GCA_001636415_04232, GCA_001636415_04316, GCA_001636415_04537, GCA_001636415_04538, GCA_001636415_04808, GCA_001636415_04909, GCA_001636415_04922, GCA_001636415_04923 -> Aminoglycan biosynthetic process, and Reproductive process
GCA_001636415_00172, GCA_001636415_00240, GCA_001636415_00461, GCA_001636415_01369, GCA_001636415_01947, GCA_001636415_01986, GCA_001636415_01987, GCA_001636415_01992, GCA_001636415_01995, GCA_001636415_01999, GCA_001636415_02000, GCA_001636415_02445, GCA_001636415_02592, GCA_001636415_02779, GCA_001636415_04232, GCA_001636415_04316, GCA_001636415_04538, GCA_001636415_04808, GCA_001636415_04922, GCA_001636415_04923 -> Penicillin binding, and Cell division site
GCA_001636415_00172, GCA_001636415_00240, GCA_001636415_00461, GCA_001636415_01947, GCA_001636415_01986, GCA_001636415_01987, GCA_001636415_01992, GCA_001636415_01995, GCA_001636415_02445, GCA_001636415_02592, GCA_001636415_04232, GCA_001636415_04808 -> Penicillin binding, and Cell cycle protein
GCA_001636415_00461, GCA_001636415_01947, GCA_001636415_01986, GCA_001636415_01995, GCA_001636415_04232 -> Penicillin-binding Protein dimerisation domain, and Septum formation initiator
GCA_001636415_01999, GCA_001636415_02000, GCA_001636415_04538, GCA_001636415_04922, GCA_001636415_04923 -> Reproductive process, and This domain directs oriented DNA translocation and forms a winged helix structure. Mutated proteins with substitutions in the FtsK gamma DNA-recognition helix are impaired in DNA binding.
GCA_001636415_00175, GCA_001636415_00219, GCA_001636415_00618, GCA_001636415_00619, GCA_001636415_01988, GCA_001636415_01990, GCA_001636415_01991, GCA_001636415_01993, GCA_001636415_01994, GCA_001636415_02263, GCA_001636415_04537 -> Peptidoglycan synthesis
GCA_001636415_00619, GCA_001636415_01988, GCA_001636415_01990, GCA_001636415_01991, GCA_001636415_01993, GCA_001636415_04537 -> Mur ligase family, catalytic domain, and Glycosyl transferase family 4
GCA_001636415_04380, GCA_001636415_04381, GCA_001636415_04382, GCA_001636415_04383, GCA_001636415_04384 -> Cell morphogenesis, and Cell septum
GCA_001636415_00408, GCA_001636415_03765, GCA_001636415_04075, GCA_001636415_04525, GCA_001636415_05000 -> Penicillin-binding protein 5, C-terminal domain, and D-alanyl-D-alanine carboxypeptidase
GCA_001636415_01154, GCA_001636415_01980, GCA_001636415_01981, GCA_001636415_01983, GCA_001636415_01984, GCA_001636415_01985, GCA_001636415_02005, GCA_001636415_02006, GCA_001636415_02007, GCA_001636415_02008, GCA_001636415_02009, GCA_001636415_02010, GCA_001636415_02012, GCA_001636415_02013, GCA_001636415_02014, GCA_001636415_04585, GCA_001636415_04586 -> Mixed, incl. YGGT family, and Reproductive process
GCA_001636415_01154, GCA_001636415_02005, GCA_001636415_02006, GCA_001636415_02007, GCA_001636415_02008, GCA_001636415_02009, GCA_001636415_02010, GCA_001636415_02012, GCA_001636415_02013, GCA_001636415_02014 -> Mixed, incl. YGGT family, and S4 RNA-binding domain
GCA_001636415_02006, GCA_001636415_02007, GCA_001636415_02008, GCA_001636415_02009, GCA_001636415_02010 -> Mixed, incl. YGGT family, and DivIVA protein
GCA_001636415_01980, GCA_001636415_01981, GCA_001636415_01983, GCA_001636415_01984, GCA_001636415_01985 -> Mixed, incl. Septum formation initiator, and Ketopantoate reductase PanE/ApbA
GCA_001636415_00009, GCA_001636415_01087, GCA_001636415_01088, GCA_001636415_01089, GCA_001636415_01090 -> Mixed, incl. Heparin binding, and UDP-2,3-diacylglucosamine hydrolase activity
GCA_001636415_00631, GCA_001636415_01605, GCA_001636415_01606, GCA_001636415_01607, GCA_001636415_04497 -> Alanine metabolic process
GCA_001636415_00247, GCA_001636415_00893, GCA_001636415_01196, GCA_001636415_01490, GCA_001636415_01530, GCA_001636415_02076, GCA_001636415_02132, GCA_001636415_03035, GCA_001636415_03292, GCA_001636415_03954, GCA_001636415_04276, GCA_001636415_04277, GCA_001636415_04278, GCA_001636415_04283, GCA_001636415_04317, GCA_001636415_04319, GCA_001636415_04320, GCA_001636415_04321, GCA_001636415_04322, GCA_001636415_04323, GCA_001636415_04324, GCA_001636415_04325, GCA_001636415_04327, GCA_001636415_04328, GCA_001636415_04329, GCA_001636415_04330, GCA_001636415_04331, GCA_001636415_04335, GCA_001636415_04336, GCA_001636415_04356, GCA_001636415_04357, GCA_001636415_04360, GCA_001636415_04810 -> Mixed, incl. tRNA modification, and Peptidase family U32
GCA_001636415_00247, GCA_001636415_00893, GCA_001636415_01196, GCA_001636415_01490, GCA_001636415_01530, GCA_001636415_02076, GCA_001636415_02132, GCA_001636415_03292, GCA_001636415_03954, GCA_001636415_04276, GCA_001636415_04277, GCA_001636415_04278, GCA_001636415_04283, GCA_001636415_04317, GCA_001636415_04319, GCA_001636415_04320, GCA_001636415_04321, GCA_001636415_04322, GCA_001636415_04356, GCA_001636415_04357, GCA_001636415_04360, GCA_001636415_04810 -> Mixed, incl. tRNA methylation, and Peptidase family U32
GCA_001636415_00247, GCA_001636415_00893, GCA_001636415_02076, GCA_001636415_02132, GCA_001636415_03954, GCA_001636415_04276, GCA_001636415_04277, GCA_001636415_04278, GCA_001636415_04283, GCA_001636415_04317, GCA_001636415_04319, GCA_001636415_04320, GCA_001636415_04321 -> Mixed, incl. tRNA methylation, and Peptidase family U32
GCA_001636415_00247, GCA_001636415_04317, GCA_001636415_04319, GCA_001636415_04320, GCA_001636415_04321 -> Peptidase family U32, and RNA polymerase binding
GCA_001636415_00893, GCA_001636415_02132, GCA_001636415_04276, GCA_001636415_04277, GCA_001636415_04278, GCA_001636415_04283 -> Mixed, incl. Methylthiotransferase activity, and Methyltransferase small domain
GCA_001636415_01196, GCA_001636415_01490, GCA_001636415_04322, GCA_001636415_04356, GCA_001636415_04357, GCA_001636415_04360 -> Mixed, incl. Queuosine biosynthesis, and Lytic endotransglycosylase activity
GCA_001636415_03035, GCA_001636415_04323, GCA_001636415_04324, GCA_001636415_04325, GCA_001636415_04327, GCA_001636415_04328, GCA_001636415_04329, GCA_001636415_04330, GCA_001636415_04331, GCA_001636415_04335, GCA_001636415_04336 -> Mixed, incl. Protein of unknown function (DUF1292), and RNA capping
GCA_001636415_04327, GCA_001636415_04328, GCA_001636415_04329, GCA_001636415_04330, GCA_001636415_04331 -> Mixed, incl. 5-3 DNA helicase activity, and PRC-barrel domain
GCA_001636415_00230, GCA_001636415_00231, GCA_001636415_00337, GCA_001636415_01274, GCA_001636415_01286, GCA_001636415_01287, GCA_001636415_01375, GCA_001636415_01379, GCA_001636415_01380, GCA_001636415_01381, GCA_001636415_01382, GCA_001636415_01383, GCA_001636415_01384, GCA_001636415_01648, GCA_001636415_01649, GCA_001636415_01724, GCA_001636415_01854, GCA_001636415_01976, GCA_001636415_02213, GCA_001636415_02216, GCA_001636415_02218, GCA_001636415_02229, GCA_001636415_02237, GCA_001636415_02238, GCA_001636415_02239, GCA_001636415_02240, GCA_001636415_02863, GCA_001636415_02864, GCA_001636415_02882, GCA_001636415_02978, GCA_001636415_03409, GCA_001636415_03410, GCA_001636415_03517, GCA_001636415_03522, GCA_001636415_03532, GCA_001636415_03533, GCA_001636415_03534, GCA_001636415_03535, GCA_001636415_03536, GCA_001636415_03537, GCA_001636415_03538, GCA_001636415_03540, GCA_001636415_03541, GCA_001636415_03542, GCA_001636415_03543, GCA_001636415_03612, GCA_001636415_03617, GCA_001636415_03618, GCA_001636415_03667, GCA_001636415_04058, GCA_001636415_04439, GCA_001636415_04799, GCA_001636415_04800, GCA_001636415_04801 -> Lipid oxidation, and Phenylalanine metabolism
GCA_001636415_00230, GCA_001636415_00231, GCA_001636415_01274, GCA_001636415_01286, GCA_001636415_01287, GCA_001636415_01379, GCA_001636415_01380, GCA_001636415_01381, GCA_001636415_01382, GCA_001636415_01383, GCA_001636415_01384, GCA_001636415_01976, GCA_001636415_02213, GCA_001636415_02216, GCA_001636415_02218, GCA_001636415_02229, GCA_001636415_02237, GCA_001636415_02238, GCA_001636415_02239, GCA_001636415_02240, GCA_001636415_02863, GCA_001636415_02864, GCA_001636415_02882, GCA_001636415_03409, GCA_001636415_03410, GCA_001636415_03517, GCA_001636415_03522, GCA_001636415_03532, GCA_001636415_03533, GCA_001636415_03534, GCA_001636415_03535, GCA_001636415_03536, GCA_001636415_03537, GCA_001636415_03538, GCA_001636415_03540, GCA_001636415_03541, GCA_001636415_03542, GCA_001636415_03612, GCA_001636415_03617, GCA_001636415_03618, GCA_001636415_03667, GCA_001636415_04439, GCA_001636415_04799, GCA_001636415_04800, GCA_001636415_04801 -> Lipid oxidation, and NAD+ binding
GCA_001636415_03470, GCA_001636415_03471, GCA_001636415_03472, GCA_001636415_04258, GCA_001636415_04259, GCA_001636415_04260, GCA_001636415_04261, GCA_001636415_04262, GCA_001636415_04263, GCA_001636415_04264, GCA_001636415_04267, GCA_001636415_04268, GCA_001636415_04269, GCA_001636415_04270, GCA_001636415_04272, GCA_001636415_04822, GCA_001636415_04823 -> Mixed, incl. Prohibitin homologues, and Ribosome biogenesis
GCA_001636415_04258, GCA_001636415_04259, GCA_001636415_04260, GCA_001636415_04261, GCA_001636415_04262, GCA_001636415_04263, GCA_001636415_04264, GCA_001636415_04267, GCA_001636415_04268, GCA_001636415_04269, GCA_001636415_04270, GCA_001636415_04272 -> Mixed, incl. Ribosome biogenesis, and AAA domain
